Molybdopterin biosynthesis in Proteus mirabilis HI4320

Genome GCF_000069965.1 (Gammaproteobacteria); 12 of 12 orthologous groups present.

- ModA, ABC-type molybdate transport system, periplasmic component (COG0725): PMI_RS02940 (WP_004244452.1, 256 aa), PMI_RS07490 (WP_004250908.1, 251 aa)
- ModB, ABC-type molybdate transport system, permease component (COG4149): PMI_RS02945 (WP_004244453.1, 230 aa)
- ModC, ABC-type molybdate transport system, ATPase component (COG4148): PMI_RS02950 (WP_004244454.1, 354 aa)
- MoaA, GTP 3',8-cyclase MoaA (COG2896; EC 4.1.99.22): PMI_RS03005 (WP_004244473.1, 326 aa)
  GTP + AH2 + S-adenosyl-L-methionine = (8S)-3',8-cyclo-7,8-dihydroguanosine 5'-triphosphate + 5'-deoxyadenosine + L-methionine + A + H(+)
- MoaC, Molybdenum cofactor biosynthesis enzyme MoaC (COG0315; EC 4.6.1.17): PMI_RS03010 (WP_004247569.1, 159 aa)
  (8S)-3',8-cyclo-7,8-dihydroguanosine 5'-triphosphate = cyclic pyranopterin phosphate + diphosphate
- MoaE, Molybdopterin synthase catalytic subunit MoaE (COG0314; EC 2.8.1.12): PMI_RS03020 (WP_004244476.1, 153 aa)
  2 [molybdopterin-synthase sulfur-carrier protein]-C-terminal-Gly-aminoethanethioate + cyclic pyranopterin phosphate + H2O = molybdopterin + 2 [molybdopterin-synthase sulfur-carrier protein]-C-terminal Gly-Gly + 2 H(+)
- MoaD, Molybdopterin synthase sulfur carrier subunit MoaD (COG1977; EC 2.8.1.12): PMI_RS03015 (WP_004244475.1, 81 aa)
  2 [molybdopterin-synthase sulfur-carrier protein]-C-terminal-Gly-aminoethanethioate + cyclic pyranopterin phosphate + H2O = molybdopterin + 2 [molybdopterin-synthase sulfur-carrier protein]-C-terminal Gly-Gly + 2 H(+)
- MobA, Molybdopterin-guanine dinucleotide biosynthesis protein A (COG0746; EC 2.7.7.77): PMI_RS13985 (WP_004246859.1, 194 aa)
  Mo-molybdopterin + GTP + H(+) = Mo-molybdopterin guanine dinucleotide + diphosphate
- MobB, Molybdopterin-guanine dinucleotide biosynthesis adapter protein (COG1763): PMI_RS13990 (WP_004246857.1, 172 aa)
- ThiF, Molybdopterin biosynthesis adenylyltransferase (COG0476; EC 2.7.7.80): PMI_RS03135 (WP_004244501.1, 255 aa), PMI_RS13725 (WP_012368505.1, 249 aa)
  [molybdopterin-synthase sulfur-carrier protein]-C-terminal Gly-Gly + ATP + H(+) = [molybdopterin-synthase sulfur-carrier protein]-C-terminal Gly-Gly-AMP + diphosphate
- MoeA, Molybdopterin Mo-transferase (COG0303; EC 2.10.1.1): PMI_RS03140 (WP_012367686.1, 413 aa)
  adenylyl-molybdopterin + molybdate = Mo-molybdopterin + AMP + H(+)
- MoaB, Molybdopterin adenylyltransferase MoaB/MogA (COG0521; EC 2.7.7.75): PMI_RS00040 (WP_012367436.1, 195 aa)
  molybdopterin + ATP + H(+) = adenylyl-molybdopterin + diphosphate
